Ether lipid metabolism - Colletotrichum destructivum
KEGG pathway cdet00565
Organism: Colletotrichum destructivum (Eukaryotes > Fungi > Ascomycetes > Sordariomycetes)
Genes are placed on KEGG's reference pathway by orthology. The organism may not use every step.
Class: Metabolism > Lipid metabolism

## Reactions
O-1-Alk-1-enyl-2-acyl-sn-glycero-3-phosphoethanolamine => 1-(1-Alkenyl)-sn-glycero-3-phosphoethanolamine. O-1-Alk-1-enyl-2-acyl-sn-glycero-3-phosphoethanolamine + H2O <=> 1-(1-Alkenyl)-sn-glycero-3-phosphoethanolamine + Carboxylate (R07379, EC 3.1.1.4). Catalysed by TAG lipase / steryl ester hydrolase / phospholipase A2 / LPA acyltransferase: CDEST_12831 (87949331); cytosolic phospholipase A2: CDEST_10787 (87947287).
O-1-Alk-1-enyl-2-acyl-sn-glycero-3-phosphoethanolamine <=> 1-Alkenyl-2-acylglycerol. O-1-Alk-1-enyl-2-acyl-sn-glycero-3-phosphoethanolamine + CMP <=> 1-Alkenyl-2-acylglycerol + CDP-ethanolamine (R07384, EC 2.7.8.1). Catalysed by ethanolaminephosphotransferase: CDEST_08189 (87944692), CDEST_12405 (87948905).
O-1-Alk-1-enyl-2-acyl-sn-glycero-3-phosphoethanolamine => 2-Acyl-1-(1-alkenyl)-sn-glycero-3-phosphate. O-1-Alk-1-enyl-2-acyl-sn-glycero-3-phosphoethanolamine + H2O <=> 2-Acyl-1-(1-alkenyl)-sn-glycero-3-phosphate + Ethanolamine (R07385, EC 3.1.4.4). Catalysed by phospholipase D1/2: CDEST_05593 (87942096), CDEST_08526 (87945029), CDEST_13831 (87950331).
2-Acetyl-1-alkyl-sn-glycero-3-phosphocholine => 1-Organyl-2-lyso-sn-glycero-3-phosphocholine. 2-Acetyl-1-alkyl-sn-glycero-3-phosphocholine + H2O <=> 1-Organyl-2-lyso-sn-glycero-3-phosphocholine + Acetate (R04452, EC 3.1.1.47). Catalysed by platelet-activating factor acetylhydrolase: CDEST_04336 (87940839), CDEST_11988 (87948488), CDEST_12370 (87948870), CDEST_15412 (87951912); platelet-activating factor acetylhydrolase IB subunit alpha: CDEST_05999 (87942502).
1-Organyl-2-lyso-sn-glycero-3-phosphocholine => 2-Acetyl-1-alkyl-sn-glycero-3-phosphocholine. Acetyl-CoA + 1-Organyl-2-lyso-sn-glycero-3-phosphocholine <=> CoA + 2-Acetyl-1-alkyl-sn-glycero-3-phosphocholine (R03437, EC 2.3.1.67). Catalysed by lysophospholipid acyltransferase: CDEST_00848 (87937351).
1-Radyl-2-acyl-sn-glycero-3-phosphocholine => 1-Organyl-2-lyso-sn-glycero-3-phosphocholine. 1-Radyl-2-acyl-sn-glycero-3-phosphocholine + H2O <=> 1-Organyl-2-lyso-sn-glycero-3-phosphocholine + Carboxylate (R07387, EC 3.1.1.4). Catalysed by TAG lipase / steryl ester hydrolase / phospholipase A2 / LPA acyltransferase: CDEST_12831; cytosolic phospholipase A2: CDEST_10787.
1-Alkyl-2-acylglycerol => 1-Alkyl-2-acylglycerophosphoethanolamine. CDP-ethanolamine + 1-Alkyl-2-acylglycerol <=> CMP + 1-Alkyl-2-acylglycerophosphoethanolamine (R06364, EC 2.7.8.1). Catalysed by ethanolaminephosphotransferase: CDEST_08189, CDEST_12405.
O-Alkylglycerone phosphate => 1-Alkyl-sn-glycero-3-phosphate. 1-Alkyl-sn-glycero-3-phosphate + NADP+ <=> O-Alkylglycerone phosphate + NADPH + H+ (R04360, EC 1.1.1.101). Catalysed by 1-acylglycerone phosphate reductase: CDEST_04087 (87940590), CDEST_04491 (87940994), CDEST_10340 (87946842).

## Compounds on the reference map, across all species
sn-Glycero-3-phosphocholine; Plasmenylcholine; sn-Glycero-3-phosphoethanolamine; 2-Acetyl-1-alkyl-sn-glycero-3-phosphate; 1-Alkyl-sn-glycerol; 1-Alkyl-2-acylglycerol; Acylglycerone phosphate; 1-Alkenyl-2-acylglycerol; O-Alkylglycerone phosphate; 1-Alkyl-2-acetyl-sn-glycerol; 1-Alkyl-sn-glycero-3-phosphate; 1-Organyl-2-lyso-sn-glycero-3-phosphocholine; 1-O-Alkyl-2-acetyl-3-acyl-sn-glycerol; 1-Alkyl-2-acylglycerophosphoethanolamine; 1-(1-Alkenyl)-sn-glycero-3-phosphocholine; 2-Acetyl-1-alkyl-sn-glycero-3-phosphocholine; 1-(1-Alkenyl)-sn-glycero-3-phosphoethanolamine; O-1-Alk-1-enyl-2-acyl-sn-glycero-3-phosphoethanolamine; 1-Radyl-2-acyl-sn-glycero-3-phosphocholine; 2-Acyl-1-alkyl-sn-glycero-3-phosphate; 1-(1-Alkenyl)-sn-glycerol; 1-(1-Alkenyl)-sn-glycero-3-phosphate; 2-Acyl-1-(1-alkenyl)-sn-glycero-3-phosphate; Seminolipid; Galactosyl-1-alkyl-2-acylglycerol

## Related pathways
Glycerophospholipid metabolism
